XYLB: predicted functional interactions
Reactome functional interaction network. Organism: Homo sapiens.

- XYLB has a predicted functional interaction (classifier score) with RPE (0.92).